Protein lipoylation via exogenous pathway in Rhinocladiella mackenziei CBS 650.93

Class: Protein modification. Proteins placed by automatic annotation (unreviewed entries).

Other members. Genes: Z518_05923 (A0A0D2IPI7)
